Glycogen degradation in Pluralibacter gergoviae

Class: Glycan degradation. Proteins placed by automatic annotation (unreviewed entries).

Other members. Genes: glgX (ABW06_21180, A0A0J5LNR7)
